L-threonine biosynthesis in Trichoderma longibrachiatum ATCC 18648

Class: Amino-acid biosynthesis. Proteins placed by automatic annotation (unreviewed entries).

Sub-pathway: L-threonine from L-aspartate
Step 2 of 5: aspartate-semialdehyde dehydrogenase (EC 1.2.1.11). Genes: M440DRAFT_1339346 (A0A2T4BWB6)
  L-aspartate 4-semialdehyde + phosphate + NADP(+) = 4-phospho-L-aspartate + NADPH + H(+) [RHEA:24284]
Step 3 of 5: homoserine dehydrogenase (EC 1.1.1.3). Genes: M440DRAFT_1421753 (A0A2T4C4Z5)
  L-homoserine + NADP(+) = L-aspartate 4-semialdehyde + NADPH + H(+) [RHEA:15761]
Step 4 of 5: homoserine kinase (EC 2.7.1.39). Genes: M440DRAFT_1403258 (A0A2T4BZK3)
  L-homoserine + ATP = O-phospho-L-homoserine + ADP + H(+) [RHEA:13985]
